ABO blood group biosynthesis

Organism: Bos taurus
Source: Reactome R-BTA-9033807; GO: oligosaccharide biosynthetic process (GO:0009312)

Inferred computationally, by protein orthology, from the curated human pathway; names of forms and residue numbers follow that pathway's proteins.

Evidence (PubMed): 9226185, 9299444, 27599872, 27834485

Part of: Blood group systems biosynthesis

Steps (the source gives no order):

Reaction 1: FUT1 transfers Fuc to Type 2 chains to form H antigen-RBC
Inputs: GDP-Fuc + Type 2 chain
Outputs: O antigen + GDP
Location: Golgi lumen
Catalysed by: FUT1 [Golgi membrane], fucosyltransferase activity (EC 2.4.1)
Where:
  GDP-Fuc = GDP-beta-L-fucose(2-)
  Type 2 chain = alpha-D-Gal-(1->3)-alpha-D-GlcNAc-(1->4)-D-Gal-yl group
  O antigen = alpha-L-Fuc-(1->2)-beta-D-Gal-(1->4)-beta-D-GlcNAc-(1->3)-alpha-D-Gal-yl group
Evidence (PubMed): 9226185, 9299444, 2118655
Leads on, in another pathway, to: FUT2 transfers Fuc to LeX to form LeY (in Lewis blood group biosynthesis)

Reaction 2: FUT2 transfers Fuc to Type 1 chains to form H antigen-sec
Inputs: GDP-Fuc + Type 1 chain
Outputs: O antigen + GDP
Location: Golgi lumen
Catalysed by: FUT2 [Golgi membrane], galactoside 2-alpha-L-fucosyltransferase activity (EC 2.4.1.69)
Where:
  Type 1 chain = beta-D-Gal-(1->3)-beta-D-GlcNAc-(1->3)-alpha-D-Gal-yl group
Evidence (PubMed): 9299444, 7876235, 9219535, 7912436
Leads on, in another pathway, to: FUT2 transfers Fuc to LeA to form LeB (in Lewis blood group biosynthesis)

Participating genes (2): FUT1, FUT2